Fatty acid beta-oxidation in Aureitalea marina

Class: Lipid metabolism. Proteins placed by automatic annotation (unreviewed entries).

Member: 3-hydroxyacyl-CoA dehydrogenase (EC 1.1.1.35). Genes: BST85_06635 (A0A2S7KPV2)
  a (3S)-3-hydroxyacyl-CoA + NAD(+) = a 3-oxoacyl-CoA + NADH + H(+) [RHEA:22432]
